MapMan bin: RNA biosynthesis > RNA polymerase II-dependent transcription > transcription initiation > TFIIf basal transcription factor heterodimer
Species: Allium sativum
Database: MapMan bin assignment (PLAZA 5.0)
Identifier: 15.3.3.4
Parent bin: RNA biosynthesis > RNA polymerase II-dependent transcription > transcription initiation
Child terms with annotated genes: RNA biosynthesis > RNA polymerase II-dependent transcription > transcription initiation > TFIIf basal transcription factor heterodimer > subunit alpha (2); RNA biosynthesis > RNA polymerase II-dependent transcription > transcription initiation > TFIIf basal transcription factor heterodimer > subunit beta (2)

RNA biosynthesis > RNA polymerase II-dependent transcription > transcription initiation > TFIIf basal transcription factor heterodimer > subunit alpha (2):
Asa0G00310 Asa5G03971

RNA biosynthesis > RNA polymerase II-dependent transcription > transcription initiation > TFIIf basal transcription factor heterodimer > subunit beta (2):
Asa6G00666, Asa8G06145
